Pathway: Carbon fixation in photosynthetic organisms - Microbacterium neungamense
KEGG pathway mnf00710
Organism: Microbacterium neungamense (Prokaryotes > Bacteria > Actinomycetota > Microbacterium)
The steps and any description are KEGG's general ones. This genome's genes are matched to them by orthology.
Class: Metabolism > Energy metabolism

CAM (Crassulacean acid metabolism), dark (module M00168, complete in this genome):
1. Phosphoenolpyruvate + CO2 => Oxaloacetate. Orthophosphate + Oxaloacetate <=> H2O + Phosphoenolpyruvate + CO2 (R00345, EC 4.1.1.31). Catalysed by phosphoenolpyruvate carboxylase: JSY13_03065.
2. Oxaloacetate => (S)-Malate. (S)-Malate + NAD+ <=> Oxaloacetate + NADH + H+ (R00342, EC 1.1.1.37). Catalysed by malate dehydrogenase: JSY13_01245.

Reductive pentose phosphate cycle (Calvin cycle) (module M00165, partly present):
1. CO2 + D-Ribulose 1,5-bisphosphate => 3-Phospho-D-glycerate. Reaction R00024. No gene is listed for this step.
2. 3-Phospho-D-glycerate => 3-Phospho-D-glyceroyl phosphate. ATP + 3-Phospho-D-glycerate <=> ADP + 3-Phospho-D-glyceroyl phosphate (R01512, EC 2.7.2.3). Catalysed by phosphoglycerate kinase: JSY13_07610.
3. 3-Phospho-D-glyceroyl phosphate => D-Glyceraldehyde 3-phosphate. D-Glyceraldehyde 3-phosphate + Orthophosphate + NAD+ <=> 3-Phospho-D-glyceroyl phosphate + NADH + H+ (R01061, EC 1.2.1.12). Catalysed by glyceraldehyde 3-phosphate dehydrogenase (phosphorylating): gap (JSY13_07615).
4. D-Glyceraldehyde 3-phosphate <=> Glycerone phosphate (R01015, EC 5.3.1.1). Catalysed by triosephosphate isomerase (TIM): JSY13_07605.
5. D-Glyceraldehyde 3-phosphate + Glycerone phosphate => D-Fructose 1,6-bisphosphate. D-Fructose 1,6-bisphosphate <=> Glycerone phosphate + D-Glyceraldehyde 3-phosphate (R01068, EC 4.1.2.13). Catalysed by fructose-bisphosphate aldolase, class II: fbaA (JSY13_03310).
6. D-Fructose 1,6-bisphosphate => D-Fructose 6-phosphate. D-Fructose 1,6-bisphosphate + H2O <=> D-Fructose 6-phosphate + Orthophosphate (R00762, EC 3.1.3.11). Catalysed by fructose-1,6-bisphosphatase II: glpX (JSY13_03315).
7. D-Fructose 6-phosphate + D-Glyceraldehyde 3-phosphate <=> D-Erythrose 4-phosphate + D-Xylulose 5-phosphate (R01067, EC 2.2.1.1). Catalysed by transketolase: JSY13_07085.
8. D-Erythrose 4-phosphate + Glycerone phosphate => Sedoheptulose 1,7-bisphosphate. Sedoheptulose 1,7-bisphosphate <=> Glycerone phosphate + D-Erythrose 4-phosphate (R01829, EC 4.1.2.13). Catalysed by fructose-bisphosphate aldolase, class II: fbaA.
9. From the product of step 7: D-Erythrose 4-phosphate + D-Fructose 6-phosphate => Sedoheptulose 7-phosphate + D-Glyceraldehyde 3-phosphate. Sedoheptulose 7-phosphate + D-Glyceraldehyde 3-phosphate <=> D-Erythrose 4-phosphate + D-Fructose 6-phosphate (R08575, EC 2.2.1.2). Catalysed by transaldolase: tal (JSY13_07090), JSY13_11375.
10. From the product of step 8: Sedoheptulose 1,7-bisphosphate => Sedoheptulose 7-phosphate. Reaction R01845. No gene is listed for this step.
11. Sedoheptulose 7-phosphate + D-Glyceraldehyde 3-phosphate <=> D-Ribose 5-phosphate + D-Xylulose 5-phosphate (R01641, EC 2.2.1.1). Catalysed by transketolase: JSY13_07085.
12. D-Ribose 5-phosphate <=> D-Ribulose 5-phosphate (R01056, EC 5.3.1.6). Catalysed by ribose 5-phosphate isomerase B: JSY13_05910.
13. From the product of step 11: D-Xylulose 5-phosphate => D-Ribulose 5-phosphate. D-Ribulose 5-phosphate <=> D-Xylulose 5-phosphate (R01529, EC 5.1.3.1). Catalysed by ribulose-phosphate 3-epimerase: rpe (JSY13_06530).
14. D-Ribulose 5-phosphate => D-Ribulose 1,5-bisphosphate. Reaction R01523. No gene is listed for this step.

Modules complete in this genome:
  CAM (Crassulacean acid metabolism), dark (M00168)
